Proline degradation in Limnoraphis sp. WC205

Genome GCA_022184905.1 (Cyanobacteriota); 2 of 2 orthologous groups present.

- AdhE, Succinate-semialdehyde dehydrogenase (COG1012; EC 1.2.1.16): KA714_01915 (MCG5056786.1, 454 aa), KA714_02905 (MCG5056973.1, 886 aa), KA714_17660 (MCG5059755.1, 490 aa), KA714_23265 (MCG5060814.1, 993 aa), KA714_26490 (MCG5061418.1, 469 aa), KA714_28940 (MCG5061881.1, 459 aa)
  (1) succinate semialdehyde + NADP(+) + H2O = succinate + NADPH + 2 H(+). (2) succinate semialdehyde + NAD(+) + H2O = succinate + NADH + 2 H(+)
- PutA, Proline dehydrogenase (COG0506; EC 1.5.5.2): KA714_23265 (MCG5060814.1, 993 aa)
  L-proline + a quinone = (S)-1-pyrroline-5-carboxylate + a quinol + H(+)
